Organism: Tessaracoccus bendigoensis DSM 12906. Proteins placed by automatic annotation (unreviewed entries).

Sub-pathway: (4-hydroxyphenyl)pyruvate from prephenate (NAD(+) route)
Step 1 of 1: prephenate dehydrogenase (EC 1.3.1.12). Genes: SAMN02745244_02350 (A0A1M6IQV5)
  prephenate + NAD(+) = 3-(4-hydroxyphenyl)pyruvate + CO2 + NADH [RHEA:13869]

Pathway: L-tyrosine biosynthesis (amino-acid biosynthesis) in Tessaracoccus bendigoensis DSM 12906.
